Valine, leucine and isoleucine degradation in unclassified Barnesiellaceae (metagenomic species pangenome msp_0702)
Subsystem of Gut microbiome atlas model msp_0702, a genome-scale metabolic model of unclassified Barnesiellaceae (metagenomic species pangenome msp_0702). It holds 9 reactions.
The model file names no subsystems; reactions are grouped by the subsystem or pathway that their identifiers have in BiGG, VMH, KEGG or MetaCyc, so a group may be only a fragment of its pathway.

1. (R)-2-Methyl-3-oxopropanoyl-CoA CoA-carbonylmutase (rxn00602), EC 5.4.99.2
   L-methylmalonyl-CoA <-> Succinyl-CoA  (cytosol)

2. L-Leucine:2-oxoglutarate aminotransferase (rxn00806), EC 2.6.1.42, 2.6.1.6, 2.6.1.67
   2-Oxoglutarate + L-Leucine <-> L-Glutamate + 4MOP  (cytosol)

3. L-Valine:2-oxoglutarate aminotransferase (rxn00903), EC 2.6.1.42, 2.6.1.6
   2-Oxoglutarate + L-Valine <-> L-Glutamate + 3-Methyl-2-oxobutanoate  (cytosol)

4. L-Isoleucine:2-oxoglutarate aminotransferase (rxn01575), EC 2.6.1.42
   2-Oxoglutarate + L-Isoleucine <-> L-Glutamate + 3MOP  (cytosol)

5. Propanoyl-CoA:carbon-dioxide ligase (ADP-forming) (rxn01355), EC 6.4.1.3
   ATP + Propionyl-CoA + H2CO3 -> ADP + Phosphate + H+ + D-methylmalonyl-CoA  (cytosol)

6. (R)-2-Methyl-3-oxopropanoyl-CoA 2-epimerase (rxn01996), EC 5.1.99.1
   L-methylmalonyl-CoA <-> D-methylmalonyl-CoA  (cytosol)

7. (S)-Methylmalonate semialdehyde:NAD+ oxidoreductase (rxn02729), EC 1.2.1.3
   H2O + NAD + 3-Oxo-2-methylpropanoate -> NADH + 2 H+ + Methylmalonate  (cytosol)

8. 3-Methylbutanoyl-CoA:(acceptor) 2,3-oxidoreductase (rxn02866), EC 1.3.99.3, 1.3.99.10
   FADH2 + Dimethylacryloyl-CoA -> FAD + Isovaleryl-CoA  (cytosol)

9. 3-Methylcrotonoyl-CoA:carbon-dioxide ligase (ADP-forming) (rxn02889), EC 6.4.1.4
   ATP + H2CO3 + Dimethylacryloyl-CoA <-> ADP + Phosphate + H+ + 3-Methylglutaconyl-CoA  (cytosol)